Organism: Homo sapiens
Evidence: text mining, prediction, high-throughput screens or automatic expansion of pathway diagrams; not curated as such by hand

Text-mined or predicted regulation:
1. CDK1 (Cyclin-dependent kinase 1) acts on [this gene product] [NetworKIN; PMID 17570479]
2. GSK3B (Glycogen synthase kinase-3 beta) acts on [this gene product] [NetworKIN; PMID 17570479]
3. MAPK1 (Mitogen-activated protein kinase 1) acts on [this gene product] [NetworKIN; PMID 17570479]
4. MAPK8 (Mitogen-activated protein kinase 8) acts on [this gene product] [NetworKIN; PMID 17570479]
5. Transcription factors without a cited paper, each regulates transcription of [this gene product]: ATF4, BACH1, FOXK2, MAFF, MAFG, SOX6 [ReMap, DoRothEA confidence D]; CEBPA, CTCF, E2F1, EGR1, ESR1, ETS1, FOS, FOXA1, FOXP1, GATA2, GATA3, HNF4A, MITF, STAT1, TFAP2C, ZNF263 [PAZAR, DoRothEA confidence D]
6. Phosphorylation at Ser301 by CDK1 [KEA; PMID 17570479]; GSK3B [KEA; PMID 17570479]; MAPK1 [KEA; PMID 17570479]; MAPK8 [KEA; PMID 17570479]

Target: CNOT4
Identifier: O95628
Protein name: CCR4-NOT transcription complex subunit 4